Purine nucleoside salvage in Paracoccus alkanivorans

Class: Purine metabolism. Proteins placed by automatic annotation (unreviewed entries).

Other members. Genes: C9E81_20855 (A0A3M0M140)
